# Fatty acid degradation - Setaria viridis (green foxtail)
KEGG pathway svs00071
Organism: Setaria viridis (green foxtail) (Eukaryotes > Plants > Monocots > Grass family)
Derived from the reference map by orthology, which does not show that the pathway is active here.
Only part of this genome's gene assignments is listed here.
Class: Metabolism > Lipid metabolism

[beta-Oxidation (module M00087, complete in this genome)]
(1) Palmitoyl-CoA => trans-Hexadec-2-enoyl-CoA. Palmitoyl-CoA + FAD <=> trans-Hexadec-2-enoyl-CoA + FADH2 (R01279, EC 1.3.3.6, 1.3.8.7). Catalysed by acyl-CoA oxidase: 117852551, 117854571, 117862635; acyl-CoA dehydrogenase: 117843674.
(2) trans-Hexadec-2-enoyl-CoA <=> (S)-3-Hydroxyhexadecanoyl-CoA. (S)-3-Hydroxyhexadecanoyl-CoA <=> trans-Hexadec-2-enoyl-CoA + H2O (R04738, EC 4.2.1.17). Catalysed by enoyl-CoA hydratase: 117836535; enoyl-CoA hydratase/3-hydroxyacyl-CoA dehydrogenase: 117849540, 117856783.
(3) (S)-3-Hydroxyhexadecanoyl-CoA <=> 3-Oxopalmitoyl-CoA. (S)-3-Hydroxyhexadecanoyl-CoA + NAD+ <=> 3-Oxopalmitoyl-CoA + NADH + H+ (R04737, EC 1.1.1.211, 1.1.1.35). Catalysed by enoyl-CoA hydratase/3-hydroxyacyl-CoA dehydrogenase: 117849540, 117856783.
(4) 3-Oxopalmitoyl-CoA <=> Tetradecanoyl-CoA + Acetyl-CoA. Tetradecanoyl-CoA + Acetyl-CoA <=> CoA + 3-Oxopalmitoyl-CoA (R03991, EC 2.3.1.16). Catalysed by acetyl-CoA acyltransferase 1: 117841576.
(5) Tetradecanoyl-CoA => trans-Tetradec-2-enoyl-CoA. Tetradecanoyl-CoA + FAD <=> trans-Tetradec-2-enoyl-CoA + FADH2 (R03990, EC 1.3.3.6, 1.3.8.7). Catalysed by acyl-CoA oxidase: 117852551, 117854571, 117862635; acyl-CoA dehydrogenase: 117843674.
(6) trans-Tetradec-2-enoyl-CoA <=> (S)-3-Hydroxytetradecanoyl-CoA. (S)-3-Hydroxytetradecanoyl-CoA <=> trans-Tetradec-2-enoyl-CoA + H2O (R04740, EC 4.2.1.17). Catalysed by enoyl-CoA hydratase: 117836535; enoyl-CoA hydratase/3-hydroxyacyl-CoA dehydrogenase: 117849540, 117856783.
(7) (S)-3-Hydroxytetradecanoyl-CoA <=> 3-Oxotetradecanoyl-CoA. (S)-3-Hydroxytetradecanoyl-CoA + NAD+ <=> 3-Oxotetradecanoyl-CoA + NADH (R04739, EC 1.1.1.211, 1.1.1.35). Catalysed by enoyl-CoA hydratase/3-hydroxyacyl-CoA dehydrogenase: 117849540, 117856783.
(8) 3-Oxotetradecanoyl-CoA <=> Lauroyl-CoA + Acetyl-CoA. Lauroyl-CoA + Acetyl-CoA <=> CoA + 3-Oxotetradecanoyl-CoA (R03858, EC 2.3.1.16). Catalysed by acetyl-CoA acyltransferase 1: 117841576.
(9) Lauroyl-CoA => 2-trans-Dodecenoyl-CoA. Lauroyl-CoA + FAD <=> 2-trans-Dodecenoyl-CoA + FADH2 (R03857, EC 1.3.3.6, 1.3.8.7). Catalysed by acyl-CoA oxidase: 117852551, 117854571, 117862635; acyl-CoA dehydrogenase: 117843674.
(10) 2-trans-Dodecenoyl-CoA <=> (S)-3-Hydroxydodecanoyl-CoA. (S)-3-Hydroxydodecanoyl-CoA <=> 2-trans-Dodecenoyl-CoA + H2O (R04170, EC 4.2.1.17). Catalysed by enoyl-CoA hydratase: 117836535; enoyl-CoA hydratase/3-hydroxyacyl-CoA dehydrogenase: 117849540, 117856783.
(11) (S)-3-Hydroxydodecanoyl-CoA <=> 3-Oxododecanoyl-CoA. (S)-3-Hydroxydodecanoyl-CoA + NAD+ <=> 3-Oxododecanoyl-CoA + NADH + H+ (R04741, EC 1.1.1.211, 1.1.1.35). Catalysed by enoyl-CoA hydratase/3-hydroxyacyl-CoA dehydrogenase: 117849540, 117856783.
(12) 3-Oxododecanoyl-CoA <=> Decanoyl-CoA + Acetyl-CoA. Decanoyl-CoA + Acetyl-CoA <=> CoA + 3-Oxododecanoyl-CoA (R04742, EC 2.3.1.16). Catalysed by acetyl-CoA acyltransferase 1: 117841576.
(13) Decanoyl-CoA => trans-Dec-2-enoyl-CoA. Decanoyl-CoA + FAD <=> trans-Dec-2-enoyl-CoA + FADH2 (R04754, EC 1.3.3.6, 1.3.8.7). Catalysed by acyl-CoA oxidase: 117852551, 117854571, 117862635; acyl-CoA dehydrogenase: 117843674.
(14) trans-Dec-2-enoyl-CoA <=> (S)-Hydroxydecanoyl-CoA. (S)-Hydroxydecanoyl-CoA <=> trans-Dec-2-enoyl-CoA + H2O (R04744, EC 4.2.1.17). Catalysed by enoyl-CoA hydratase: 117836535; enoyl-CoA hydratase/3-hydroxyacyl-CoA dehydrogenase: 117849540, 117856783.
(15) (S)-Hydroxydecanoyl-CoA <=> 3-Oxodecanoyl-CoA. (S)-Hydroxydecanoyl-CoA + NAD+ <=> 3-Oxodecanoyl-CoA + NADH + H+ (R04743, EC 1.1.1.211, 1.1.1.35). Catalysed by enoyl-CoA hydratase/3-hydroxyacyl-CoA dehydrogenase: 117849540, 117856783.
(16) 3-Oxodecanoyl-CoA <=> Octanoyl-CoA + Acetyl-CoA. Octanoyl-CoA + Acetyl-CoA <=> CoA + 3-Oxodecanoyl-CoA (R03778, EC 2.3.1.16). Catalysed by acetyl-CoA acyltransferase 1: 117841576.
(17) Octanoyl-CoA => trans-Oct-2-enoyl-CoA. Octanoyl-CoA + FAD <=> trans-Oct-2-enoyl-CoA + FADH2 (R03777, EC 1.3.3.6, 1.3.8.7). Catalysed by acyl-CoA oxidase: 117852551, 117854571, 117862635; acyl-CoA dehydrogenase: 117843674.
(18) trans-Oct-2-enoyl-CoA <=> (S)-3-Hydroxyoctanoyl-CoA. (S)-3-Hydroxyoctanoyl-CoA <=> trans-Oct-2-enoyl-CoA + H2O (R04746, EC 4.2.1.17). Catalysed by enoyl-CoA hydratase: 117836535; enoyl-CoA hydratase/3-hydroxyacyl-CoA dehydrogenase: 117849540, 117856783.
(19) (S)-3-Hydroxyoctanoyl-CoA <=> 3-Oxooctanoyl-CoA. (S)-3-Hydroxyoctanoyl-CoA + NAD+ <=> 3-Oxooctanoyl-CoA + NADH + H+ (R04745, EC 1.1.1.211, 1.1.1.35). Catalysed by enoyl-CoA hydratase/3-hydroxyacyl-CoA dehydrogenase: 117849540, 117856783.
(20) 3-Oxooctanoyl-CoA <=> Hexanoyl-CoA + Acetyl-CoA. Hexanoyl-CoA + Acetyl-CoA <=> CoA + 3-Oxooctanoyl-CoA (R04747, EC 2.3.1.16). Catalysed by acetyl-CoA acyltransferase 1: 117841576.
(21) Hexanoyl-CoA => trans-Hex-2-enoyl-CoA. Hexanoyl-CoA + FAD <=> trans-Hex-2-enoyl-CoA + FADH2 (R04751, EC 1.3.3.6, 1.3.8.7). Catalysed by acyl-CoA oxidase: 117852551, 117854571, 117862635; acyl-CoA dehydrogenase: 117843674.
(22) trans-Hex-2-enoyl-CoA <=> (S)-Hydroxyhexanoyl-CoA. (S)-Hydroxyhexanoyl-CoA <=> trans-Hex-2-enoyl-CoA + H2O (R04749, EC 4.2.1.17). Catalysed by enoyl-CoA hydratase: 117836535; enoyl-CoA hydratase/3-hydroxyacyl-CoA dehydrogenase: 117849540, 117856783.
(23) (S)-Hydroxyhexanoyl-CoA <=> 3-Oxohexanoyl-CoA. (S)-Hydroxyhexanoyl-CoA + NAD+ <=> 3-Oxohexanoyl-CoA + NADH + H+ (R04748, EC 1.1.1.211, 1.1.1.35). Catalysed by enoyl-CoA hydratase/3-hydroxyacyl-CoA dehydrogenase: 117849540, 117856783.
(24) 3-Oxohexanoyl-CoA <=> Butanoyl-CoA + Acetyl-CoA. Acetyl-CoA + Butanoyl-CoA <=> CoA + 3-Oxohexanoyl-CoA (R01177, EC 2.3.1.16, 2.3.1.9). Catalysed by acetyl-CoA C-acetyltransferase: 117858102, 117859175, 117864996; acetyl-CoA acyltransferase 1: 117841576.
(25) Butanoyl-CoA => Crotonoyl-CoA. Butanoyl-CoA + FAD <=> FADH2 + Crotonoyl-CoA (R01175, EC 1.3.3.6, 1.3.8.7). Catalysed by acyl-CoA oxidase: 117852551, 117854571, 117862635; acyl-CoA dehydrogenase: 117843674.
(26) Crotonoyl-CoA <=> (S)-3-Hydroxybutanoyl-CoA. (S)-3-Hydroxybutanoyl-CoA <=> Crotonoyl-CoA + H2O (R03026, EC 4.2.1.17). Catalysed by enoyl-CoA hydratase: 117836535; enoyl-CoA hydratase/3-hydroxyacyl-CoA dehydrogenase: 117849540, 117856783.
(27) (S)-3-Hydroxybutanoyl-CoA <=> Acetoacetyl-CoA. (S)-3-Hydroxybutanoyl-CoA + NAD+ <=> Acetoacetyl-CoA + NADH + H+ (R01975, EC 1.1.1.35). Catalysed by enoyl-CoA hydratase/3-hydroxyacyl-CoA dehydrogenase: 117849540, 117856783.
(28) Acetoacetyl-CoA <=> Acetyl-CoA. 2 Acetyl-CoA <=> CoA + Acetoacetyl-CoA (R00238, EC 2.3.1.16, 2.3.1.9). Catalysed by acetyl-CoA C-acetyltransferase: 117858102, 117859175, 117864996; acetyl-CoA acyltransferase 1: 117841576.

[Further reactions]
* Hexadecanoic acid <=> Palmitoyl-CoA. ATP + Hexadecanoic acid + CoA <=> AMP + Palmitoyl-CoA + Diphosphate (R01280, EC 6.2.1.3). Catalysed by long-chain-fatty-acid---CoA ligase: 117833039, 117834130, 117848778, 117854427, 117864044, 117865605.
* cis,cis-3,6-Dodecadienoyl-CoA <=> trans,cis-Lauro-2,6-dienoyl-CoA (R04756, EC 5.3.3.8). Catalysed by Delta3-Delta2-enoyl-CoA isomerase: 117850947.
* Primary alcohol <=> Aldehyde. Primary alcohol + NAD+ <=> Aldehyde + NADH + H+ (R00623, EC 1.1.1.1). Catalysed by alcohol dehydrogenase: 117835343, 117835986, 117863731; S-(hydroxymethyl)glutathione dehydrogenase / alcohol dehydrogenase: 117838037, 117838038, 117841547, 117842786, 117845477; alcohol dehydrogenase class-P: 117833817, 117834143.
* Aldehyde <=> Fatty acid. Aldehyde + NAD+ + H2O <=> Fatty acid + NADH + H+ (R00631, EC 1.2.1.3). Catalysed by aldehyde dehydrogenase (NAD+): 117833433, 117836625, 117852750, 117863077, 117864406, 117865001; aldehyde dehydrogenase family 7 member A1: 117843352.
* Fatty acid => omega-Hydroxy fatty acid. Fatty acid + Oxygen + [Reduced NADPH---hemoprotein reductase] <=> omega-Hydroxy fatty acid + [Oxidized NADPH---hemoprotein reductase] + H2O (R01348, EC 1.14.14.80). Catalysed by long-chain fatty acid omega-monooxygenase: 117855637; long-chain fatty acid omega-monooxygenase: 117836208.

[Modules complete in this genome]
* beta-Oxidation, acyl-CoA synthesis (M00086)
* beta-Oxidation (M00087)
